Organism: Oceanobacillus zhaokaii. Proteins placed by automatic annotation (unreviewed entries).

Member: ribonucleoside-diphosphate reductase (EC 1.17.4.1). Genes: CUC15_18150 (A0A345PL68), CUC15_18160 (A0A345PL70)
  a 2'-deoxyribonucleoside 5'-diphosphate + [thioredoxin]-disulfide + H2O = a ribonucleoside 5'-diphosphate + [thioredoxin]-dithiol [RHEA:23252]

Pathway: DNA replication (genetic information processing) in Oceanobacillus zhaokaii.
